5-phospho-alpha-D-ribose 1-diphosphate biosynthesis in Scytonema hofmannii PCC 7110

Class: Metabolic intermediate biosynthesis. Proteins placed by automatic annotation (unreviewed entries).

Sub-pathway: 5-phospho-alpha-D-ribose 1-diphosphate from D-ribose 5-phosphate (route I)
Step 1 of 1: ribose-phosphate diphosphokinase (EC 2.7.6.1). Genes: prs (WA1_28885, A0A139X5K2)
  D-ribose 5-phosphate + ATP = 5-phospho-alpha-D-ribose 1-diphosphate + AMP + H(+) [RHEA:15609]
